Biotin biosynthesis in Rothia terrae

Class: Cofactor biosynthesis. Proteins placed by automatic annotation (unreviewed entries).

Sub-pathway: biotin from 7,8-diaminononanoate
Step 2 of 2: biotin synthase (EC 2.8.1.6). Genes: bioB (IDM49_00300, A0A7H2BDP8)
  (4R,5S)-dethiobiotin + (sulfur carrier)-SH + 2 reduced [2Fe-2S]-[ferredoxin] + 2 S-adenosyl-L-methionine = (sulfur carrier)-H + biotin + 2 5'-deoxyadenosine + 2 L-methionine + 2 oxidized [2Fe-2S]-[ferredoxin] [RHEA:22060]

Not placed at a step:
Other members. Genes: IDM49_07090 (A0A7H2BBI2)
